Organism: Cenchrus purpureus
Source: MapMan bin assignment (PLAZA 5.0)

Genes assigned to this bin (1):
- GWHGAORA025317

MapMan bin: RNA processing > RNA surveillance > mRNA deadenylation-dependent decay > exoribonuclease (SOV)
Identifier: 16.4.2.7
Parent bin: RNA processing > RNA surveillance > mRNA deadenylation-dependent decay
